# Protein biosynthesis > ribosome biogenesis > large ribosomal subunit (LSU) > LSU proteome > component RPL21

Organism: Oryza sativa ssp. indica
Source: MapMan bin assignment (PLAZA 5.0)

Genes assigned to this bin (2):
- OsR498G0305210500.01
- OsR498G1018865600.01

Identifier: 17.1.2.1.21
Parent bin: Protein biosynthesis > ribosome biogenesis > large ribosomal subunit (LSU) > LSU proteome
